A KEGG organism pathway
Organism: Schizophyllum commune (Eukaryotes > Fungi > Basidiomycetes > Agaricomycetes)
The steps and any description are KEGG's general ones. This genome's genes are matched to them by orthology.

Reactions
L-Methionine => S-Adenosyl-L-methionine. Orthophosphate + Diphosphate + S-Adenosyl-L-methionine <=> ATP + L-Methionine + H2O (R00177, EC 2.5.1.6). Catalysed by S-adenosylmethionine synthetase: SCHCODRAFT_02605455 (SCHCO_02605455), SCHCODRAFT_02641114 (SCHCO_02641114).
cis-beta-D-Glucosyl-2-hydroxycinnamate => cis-2-Hydroxycinnamate. cis-beta-D-Glucosyl-2-hydroxycinnamate + H2O <=> cis-2-Hydroxycinnamate + D-Glucose (R04998, EC 3.2.1.21). Catalysed by beta-glucosidase: SCHCODRAFT_057050 (SCHCO_057050); beta-glucosidase: SCHCODRAFT_013228 (SCHCO_013228), SCHCODRAFT_02538080 (SCHCO_02538080), SCHCODRAFT_02606766 (SCHCO_02606766), SCHCODRAFT_02623407 (SCHCO_02623407), SCHCODRAFT_02627157 (SCHCO_02627157), SCHCODRAFT_02632701 (SCHCO_02632701).
3-Dehydroshikimate => 3,5-Dehydroshikimate. 3-Dehydroshikimate + NADP+ <=> 3,5-Dehydroshikimate + NADPH + H+ (R12885, EC 1.1.1.25). Catalysed by pentafunctional AROM polypeptide: SCHCODRAFT_02557283 (SCHCO_02557283).

The pathway described above: Biosynthesis of various plant secondary metabolites - Schizophyllum commune
KEGG pathway scm00999
Class: Metabolism > Biosynthesis of other secondary metabolites
